UDP-alpha-D-xylose biosynthesis in Aspergillus caelatus

Class: Nucleotide-sugar biosynthesis. Proteins placed by automatic annotation (unreviewed entries).

Sub-pathway: UDP-alpha-D-xylose from UDP-alpha-D-glucuronate
Step 1 of 1: UDP-glucuronate decarboxylase (EC 4.1.1.35). Genes: BDV27DRAFT_172158 (A0A5N7A4H3), BDV27DRAFT_167647 (A0A5N7AFN6)
  UDP-alpha-D-glucuronate + H(+) = UDP-alpha-D-xylose + CO2 [RHEA:23916]
